Pathway: Nitrogen metabolism - Rickettsia peacockii
KEGG pathway rpk00910
Organism: Rickettsia peacockii (Prokaryotes > Bacteria > Alphaproteobacteria > Rickettsia)
The steps and any description are KEGG's general ones. This genome's genes are matched to them by orthology.
Class: Metabolism > Energy metabolism

The biological process of the nitrogen cycle is a complex interplay among different microorganisms catalyzing different reactions, where nitrogen is found in various oxidation states ranging from +5 in nitrate to -3 in ammonia. The core nitrogen cycle involves four reduction pathways and two oxidation pathways. Nitrogen fixation is the process of reducing atmospheric molecular nitrogen to ammonia, a biologically useful reduced form incorporated into amino acids and other vital compounds. The ability of fixing atmospheric nitrogen by the nitrogenase enzyme complex is present in restricted prokaryotes (diazotrophs). The other reduction pathways are assimilatory nitrate reduction and dissimilatory nitrate reduction both for conversion to ammonia, and denitrification. Denitrification is a respiration in which nitrate or nitrite is reduced as a terminal electron acceptor under low oxygen or anoxic conditions, producing gaseous nitrogen compounds (N2, NO and N2O) to the atmosphere. The two oxidation pathways are nitrification and anaerobic ammonium oxidation (anammox). Nitrification is the oxidation of ammonia (NH3) with oxygen into nitrite followed by the oxidation of nitrite into nitrate. The first step is performed by ammonia-oxidizing microorganisms (e.g., Nitrosomonas and Nitrosococcus) and the second step by nitrite-oxidizing microorganisms (e.g., Nitrobacter). Anammox is a biochemical process of oxidizing ammonium (NH4+) into dinitrogen gas (N2) using nitrite as an electron acceptor. It occurs in the anammoxosome, a membrane bound compartment inside the cytoplasm, of anammox bacteria (e.g., Planctomycetes).

Reactions:
Ammonia => L-Glutamine. ATP + L-Glutamate + Ammonia <=> ADP + Orthophosphate + L-Glutamine (R00253, EC 6.3.1.2). Catalysed by glutamine synthetase: RPR_00245.
L-Glutamate <=> Ammonia. L-Glutamate + NAD+ + H2O <=> 2-Oxoglutarate + Ammonia + NADH + H+ (R00243, EC 1.4.1.2). Catalysed by glutamate dehydrogenase: RPR_03130.
